Organism: Actinomadura litoris. Proteins placed by automatic annotation (unreviewed entries).

Sub-pathway: 5-aminolevulinate from L-glutamyl-tRNA(Glu)
Step 2 of 2: glutamate-1-semialdehyde 2,1-aminomutase (EC 5.4.3.8). Genes: hemL (GNZ18_38765, A0A7K1LDJ1)
  (S)-4-amino-5-oxopentanoate = 5-aminolevulinate [RHEA:14265]

Sub-pathway: coproporphyrinogen-III from 5-aminolevulinate
Step 1 of 4: porphobilinogen synthase (EC 4.2.1.24). Genes: hemB (GNZ18_38780, A0A7K1LE94)
  2 5-aminolevulinate = porphobilinogen + 2 H2O + H(+) [RHEA:24064]
Step 4 of 4: uroporphyrinogen decarboxylase (EC 4.1.1.37). Genes: hemE (GNZ18_06705, A0A7K1KVR7)
  uroporphyrinogen III + 4 H(+) = coproporphyrinogen III + 4 CO2 [RHEA:19865]

Pathway: protoporphyrin-IX biosynthesis (porphyrin-containing compound metabolism) in Actinomadura litoris.
